Valine, leucine and isoleucine biosynthesis - Aeromicrobium erythreum
KEGG pathway aer00290
Organism: Aeromicrobium erythreum (Prokaryotes > Bacteria > Actinomycetota > Aeromicrobium)
Projected from a reference pathway through KEGG orthologs, so not all of it need apply to this organism.
Class: Metabolism > Amino acid metabolism

Valine/isoleucine biosynthesis, pyruvate => valine / 2-oxobutanoate => isoleucine (module M00019, complete in this genome):
Step 1: Pyruvate => (S)-2-Acetolactate. (S)-2-Acetolactate + CO2 <=> 2 Pyruvate (R00226, EC 2.2.1.6). Catalysed by acetolactate synthase I/II/III large subunit: AERYTH_07040; acetolactate synthase I/III small subunit: AERYTH_07045.
Step 2: (S)-2-Acetolactate <=> 3-Hydroxy-3-methyl-2-oxobutanoic acid (R05071, EC 1.1.1.86). Catalysed by ketol-acid reductoisomerase: AERYTH_07050.
Step 3: 3-Hydroxy-3-methyl-2-oxobutanoic acid <=> (R)-2,3-Dihydroxy-3-methylbutanoate. (R)-2,3-Dihydroxy-3-methylbutanoate + NADP+ <=> 3-Hydroxy-3-methyl-2-oxobutanoic acid + NADPH + H+ (R04440, EC 1.1.1.86). Catalysed by ketol-acid reductoisomerase: AERYTH_07050.
- Alternative to steps 2-3: (S)-2-Acetolactate => (R)-2,3-Dihydroxy-3-methylbutanoate. (R)-2,3-Dihydroxy-3-methylbutanoate + NADP+ <=> (S)-2-Acetolactate + NADPH + H+ (R04439, EC 1.1.1.86). Catalysed by ketol-acid reductoisomerase: AERYTH_07050.
Step 4: (R)-2,3-Dihydroxy-3-methylbutanoate => 3-Methyl-2-oxobutanoic acid. (R)-2,3-Dihydroxy-3-methylbutanoate <=> 3-Methyl-2-oxobutanoic acid + H2O (R04441, EC 4.2.1.9). Catalysed by dihydroxy-acid dehydratase: AERYTH_07030.
Step 5: 3-Methyl-2-oxobutanoic acid => L-Valine. L-Valine + 2-Oxoglutarate <=> 3-Methyl-2-oxobutanoic acid + L-Glutamate (R01214, EC 2.6.1.42). Catalysed by branched-chain amino acid aminotransferase: AERYTH_07095, AERYTH_09985.
Step 6: New starting compound: 2-Oxobutanoate => (S)-2-Aceto-2-hydroxybutanoate. Pyruvate + 2-Oxobutanoate <=> (S)-2-Aceto-2-hydroxybutanoate + CO2 (R08648, EC 2.2.1.6). Catalysed by acetolactate synthase I/II/III large subunit: AERYTH_07040; acetolactate synthase I/III small subunit: AERYTH_07045.
Step 7: (S)-2-Aceto-2-hydroxybutanoate <=> (R)-3-Hydroxy-3-methyl-2-oxopentanoate (R05069, EC 1.1.1.86). Catalysed by ketol-acid reductoisomerase: AERYTH_07050.
Step 8: (R)-3-Hydroxy-3-methyl-2-oxopentanoate <=> (R)-2,3-Dihydroxy-3-methylpentanoate. (R)-2,3-Dihydroxy-3-methylpentanoate + NADP+ <=> (R)-3-Hydroxy-3-methyl-2-oxopentanoate + NADPH + H+ (R05068, EC 1.1.1.86). Catalysed by ketol-acid reductoisomerase: AERYTH_07050.
Step 9: (R)-2,3-Dihydroxy-3-methylpentanoate => (S)-3-Methyl-2-oxopentanoic acid. (R)-2,3-Dihydroxy-3-methylpentanoate <=> (S)-3-Methyl-2-oxopentanoic acid + H2O (R05070, EC 4.2.1.9). Catalysed by dihydroxy-acid dehydratase: AERYTH_07030.
Step 10: (S)-3-Methyl-2-oxopentanoic acid => L-Isoleucine. L-Isoleucine + 2-Oxoglutarate <=> (S)-3-Methyl-2-oxopentanoic acid + L-Glutamate (R02199, EC 2.6.1.42). Catalysed by branched-chain amino acid aminotransferase: AERYTH_07095, AERYTH_09985.

Leucine biosynthesis, 2-oxoisovalerate => 2-oxoisocaproate (module M00432, complete in this genome):
Step 1: 3-Methyl-2-oxobutanoic acid + Acetyl-CoA => alpha-Isopropylmalate. alpha-Isopropylmalate + CoA <=> Acetyl-CoA + 3-Methyl-2-oxobutanoic acid + H2O (R01213, EC 2.3.3.13). Catalysed by 2-isopropylmalate synthase: AERYTH_11490, AERYTH_07185.
Step 2: alpha-Isopropylmalate <=> (2R,3S)-3-Isopropylmalate. alpha-Isopropylmalate <=> 2-Isopropylmaleate + H2O (R03968, EC 4.2.1.33). Catalysed by 3-isopropylmalate/(R)-2-methylmalate dehydratase large subunit: AERYTH_11365; 3-isopropylmalate/(R)-2-methylmalate dehydratase small subunit: AERYTH_11360. Then: (2R,3S)-3-Isopropylmalate <=> 2-Isopropylmaleate + H2O (R04001, EC 4.2.1.33). Catalysed by 3-isopropylmalate/(R)-2-methylmalate dehydratase large subunit: AERYTH_11365; 3-isopropylmalate/(R)-2-methylmalate dehydratase small subunit: AERYTH_11360.
Step 3: (2R,3S)-3-Isopropylmalate => 4-Methyl-2-oxopentanoate. (2R,3S)-3-Isopropylmalate + NAD+ <=> (2S)-2-Isopropyl-3-oxosuccinate + NADH + H+ (R04426, EC 1.1.1.85). Catalysed by 3-isopropylmalate dehydrogenase: AERYTH_07090. Then: 4-Methyl-2-oxopentanoate + CO2 <=> (2S)-2-Isopropyl-3-oxosuccinate (R01652). Non-enzymatic.

Isoleucine biosynthesis, pyruvate => 2-oxobutanoate (module M00535, partly present):
Step 1: Pyruvate => (R)-2-Methylmalate. Reaction R07399. No gene is listed for this step.
Step 2: (R)-2-Methylmalate => 2-Methylmaleate. (R)-2-Methylmalate <=> 2-Methylmaleate + H2O (R03896, EC 4.2.1.35). Catalysed by 3-isopropylmalate/(R)-2-methylmalate dehydratase large subunit: AERYTH_11365; 3-isopropylmalate/(R)-2-methylmalate dehydratase small subunit: AERYTH_11360.
Step 3: 2-Methylmaleate => D-erythro-3-Methylmalate. 2-Methylmaleate + H2O <=> D-erythro-3-Methylmalate (R03898, EC 4.2.1.35). Catalysed by 3-isopropylmalate/(R)-2-methylmalate dehydratase large subunit: AERYTH_11365; 3-isopropylmalate/(R)-2-methylmalate dehydratase small subunit: AERYTH_11360.
Step 4: D-erythro-3-Methylmalate => 2-Oxobutanoate. 2-Oxobutanoate + CO2 + NADH + H+ <=> D-erythro-3-Methylmalate + NAD+ (R00994, EC 1.1.1.85). Catalysed by 3-isopropylmalate dehydrogenase: AERYTH_07090.

Further reactions:
- L-Threonine => 2-Oxobutanoate. L-Threonine <=> 2-Oxobutanoate + Ammonia (R00996, EC 4.3.1.19). Catalysed by threonine dehydratase: AERYTH_12895, AERYTH_02880.
- 3-Methyl-2-oxobutanoic acid <=> L-Valine. L-Valine + Pyruvate <=> 3-Methyl-2-oxobutanoic acid + L-Alanine (R01215, EC 2.6.1.66). Catalysed by alanine-synthesizing transaminase: AERYTH_10480.
- L-Leucine <=> 4-Methyl-2-oxopentanoate. L-Leucine + 2-Oxoglutarate <=> 4-Methyl-2-oxopentanoate + L-Glutamate (R01090, EC 2.6.1.42). Catalysed by branched-chain amino acid aminotransferase: AERYTH_07095, AERYTH_09985.

Modules complete in this genome:
- Valine/isoleucine biosynthesis, pyruvate => valine / 2-oxobutanoate => isoleucine (M00019)
- Isoleucine biosynthesis, threonine => 2-oxobutanoate => isoleucine (M00570)
- Leucine biosynthesis, 2-oxoisovalerate => 2-oxoisocaproate (M00432)
